# Arginine biosynthesis - Candidatus Protochlamydia naegleriophila
KEGG pathway pnl00220
Organism: Candidatus Protochlamydia naegleriophila (Prokaryotes > Bacteria > Chlamydiota > Protochlamydia)
The steps and any description are KEGG's general ones. This genome's genes are matched to them by orthology.
Class: Metabolism > Amino acid metabolism

[Reactions]
Ammonia => L-Glutamine. ATP + L-Glutamate + Ammonia <=> ADP + Orthophosphate + L-Glutamine (R00253, EC 6.3.1.2). Catalysed by glutamine synthetase: glnA (PNK_0637).
L-Glutamine => Carbamoyl phosphate. 2 ATP + L-Glutamine + HCO3- + H2O <=> 2 ADP + Orthophosphate + L-Glutamate + Carbamoyl phosphate (R00575, EC 6.3.5.5). Catalysed by carbamoyl-phosphate synthase large subunit: PNK_1014.
L-Glutamate <=> Ammonia. L-Glutamate + NAD+ + H2O <=> 2-Oxoglutarate + Ammonia + NADH + H+ (R00243, EC 1.4.1.2). Catalysed by glutamate dehydrogenase: gdhB (PNK_0306).
L-Glutamine => Ammonia. L-Glutamine + H2O <=> L-Glutamate + Ammonia (R00256, EC 6.3.5.5). Catalysed by carbamoyl-phosphate synthase large subunit: PNK_1014.
2-Oxoglutarate => L-Glutamate. L-Aspartate + 2-Oxoglutarate <=> Oxaloacetate + L-Glutamate (R00355, EC 2.6.1.1). Catalysed by aspartate aminotransferase: aspc1 (PNK_0051).
